L-tryptophan biosynthesis in Microcella frigidaquae

Class: Amino-acid biosynthesis. Proteins placed by automatic annotation (unreviewed entries).

Sub-pathway: L-tryptophan from chorismate
Step 1 of 5: anthranilate synthase (EC 4.1.3.27). Genes: trpE (BJ959_000189, A0A840X2J8)
  chorismate + L-glutamine = anthranilate + pyruvate + L-glutamate + H(+) [RHEA:21732]
Step 2 of 5: anthranilate phosphoribosyltransferase (EC 2.4.2.18). Genes: trpD (BJ959_000309, A0A840X2V5)
  N-(5-phospho-beta-D-ribosyl)anthranilate + diphosphate = 5-phospho-alpha-D-ribose 1-diphosphate + anthranilate [RHEA:11768]
Step 4 of 5: indole-3-glycerol-phosphate synthase (EC 4.1.1.48). Genes: trpC (BJ959_000192, A0A840XEE2)
  1-(2-carboxyphenylamino)-1-deoxy-D-ribulose 5-phosphate + H(+) = (1S,2R)-1-C-(indol-3-yl)glycerol 3-phosphate + CO2 + H2O [RHEA:23476]
Step 5 of 5: tryptophan synthase (EC 4.2.1.20). Genes: trpB (BJ959_000193, A0A840XII5), trpA (BJ959_000194, A0A840XJ45)
  (1S,2R)-1-C-(indol-3-yl)glycerol 3-phosphate + L-serine = D-glyceraldehyde 3-phosphate + L-tryptophan + H2O [RHEA:10532]
